Pathway: Ribosome - Campylobacter concisus 13826
KEGG pathway cco03010
Organism: Campylobacter concisus 13826 (Prokaryotes > Bacteria > Campylobacterota > Campylobacter)
Derived from the reference map by orthology, which does not show that the pathway is active here.
Class: Genetic Information Processing > Translation

Genes
* rpsA (CCC13826_1567): 30S ribosomal protein S1 [K02945]
* rpsB (CCC13826_0551): 30S ribosomal protein S2 [K02967]
* rpsC (CCC13826_1771): 30S ribosomal protein S3 [K02982]
* rpsD (CCC13826_1752): 30S ribosomal protein S4 [K02986]
* rpsE (CCC13826_1759): 30S ribosomal protein S5 [K02988]
* rpsF (CCC13826_1998): 30S ribosomal protein S6 [K02990]
* rpsG (CCC13826_0180): 30S ribosomal protein S7 [K02992]
* rpsH (CCC13826_1763): 30S ribosomal protein S8 [K02994]
* rpsI (CCC13826_0738): 30S ribosomal protein S9 [K02996]
* rpsJ (CCC13826_2327): 30S ribosomal protein S10 [K02946]
* rpsK (CCC13826_1753): 30S ribosomal protein S11 [K02948]
* rpsL (CCC13826_0179): 30S ribosomal protein S12 [K02950]
* rpsM (CCC13826_1754): 30S ribosomal protein S13 [K02952]
* rpsN (CCC13826_1764): 30S ribosomal protein S14 [K02954]
* rpsO (CCC13826_2033): 30S ribosomal protein S15 [K02956]
* rpsP (CCC13826_1433): 30S ribosomal protein S16 [K02959]
* rpsQ (CCC13826_1768): 30S ribosomal protein S17 [K02961]
* rpsR (CCC13826_1996): 30S ribosomal protein S18 [K02963]
* rpsS (CCC13826_2325): 30S ribosomal protein S19 [K02965]
* rpsT (CCC13826_1806): 30S ribosomal protein S20 [K02968]
* rpsU (CCC13826_2335): 30S ribosomal protein S21 [K02970]
* rplA (CCC13826_0171): 50S ribosomal protein L1 [K02863]
* rplB (CCC13826_0352): 50S ribosomal protein L2 [K02886]
* rplC (CCC13826_2326): 50S ribosomal protein L3 [K02906]
* rplD (CCC13826_0354): 50S ribosomal protein L4 [K02926]
* rplE (CCC13826_1765): 50S ribosomal protein L5 [K02931]
* rplF (CCC13826_1761): 50S ribosomal protein L6 [K02933]
* rplL (CCC13826_0173): 50S ribosomal protein L7/L12 [K02935]
* rplI (CCC13826_1220): 50S ribosomal protein L9 [K02939]
* rplJ (CCC13826_0172): 50S ribosomal protein L10 [K02864]
* rplK (CCC13826_0170): 50S ribosomal protein L11 [K02867]
* rplM (CCC13826_0737): 50S ribosomal protein L13 [K02871]
* rplN (CCC13826_1767): 50S ribosomal protein L14 [K02874]
* rplO (CCC13826_1758): 50S ribosomal protein L15 [K02876]
* rplP (CCC13826_1770): 50S ribosomal protein L16 [K02878]
* rplQ (CCC13826_1750): 50S ribosomal protein L17 [K02879]
* rplR (CCC13826_1760): 50S ribosomal protein L18 [K02881]
* rplS (CCC13826_1429): 50S ribosomal protein L19 [K02884]
* rplT (CCC13826_1840): 50S ribosomal protein L20 [K02887]
* rplU (CCC13826_0997): 50S ribosomal protein L21 [K02888]
* rplV (CCC13826_2324): 50S ribosomal protein L22 [K02890]
* rplW (CCC13826_0353): 50S ribosomal protein L23 [K02892]
* rplX (CCC13826_1766): 50S ribosomal protein L24 [K02895]
* rplY (CCC13826_1585): 50S ribosomal protein L25 [K02897]
* rpmA (CCC13826_0996): 50S ribosomal protein L27 [K02899]
* rpmB (CCC13826_1345): 50S ribosomal protein L28 [K02902]
* rpmC (CCC13826_1769): 50S ribosomal protein L29 [K02904]
* rpmE (CCC13826_1150): 50S ribosomal protein L31 [K02909]
* rpmF (CCC13826_0988): 50S ribosomal protein L32 [K02911]
* rpmG (CCC13826_2345): 50S ribosomal protein L33 [K02913]
* rpmH (CCC13826_2243): 50S ribosomal protein L34 [K02914]
* rpmI (CCC13826_1839): 50S ribosomal protein L35 [K02916]
* rpmJ (CCC13826_2364): 50S ribosomal protein L36 [K02919]
* CCC13826_2363: 16S ribosomal RNA [K01977]
* CCC13826_2358: 16S ribosomal RNA [K01977]
* CCC13826_2361: 16S ribosomal RNA [K01977]
* CCC13826_2359: 23S ribosomal RNA [K01980]
* CCC13826_2360: 23S ribosomal RNA [K01980]
* CCC13826_2362: 23S ribosomal RNA [K01980]
* CCC13826_2239: 5S ribosomal RNA [K01985]
* CCC13826_2320: 5S ribosomal RNA [K01985]
* CCC13826_2256: 5S ribosomal RNA [K01985]
